Methylglyoxal degradation in Acromyrmex heyeri

Class: Secondary metabolite metabolism. Proteins placed by automatic annotation (unreviewed entries).

Sub-pathway: (R)-lactate from methylglyoxal
Step 1 of 2: lactoylglutathione lyase (EC 4.4.1.5). Genes: Tbce (G6Z77_0008396, A0A836GD45)
  (R)-S-lactoylglutathione = methylglyoxal + glutathione [RHEA:19069]
